One subsystem of Gut microbiome atlas model msp_0465, a genome-scale metabolic model of unclassified Opitutae (metagenomic species pangenome msp_0465): 12 reactions.
The model file names no subsystems; reactions are grouped by the subsystem or pathway that their identifiers have in BiGG, VMH, KEGG or MetaCyc, so a group may be only a fragment of its pathway.

1. rxn00735, EC 1.1.1.85
   NADH + CO2 + 2-Oxobutyrate <-> NAD + D-erythro-3-Methylmalate  (cytosol)

2. rxn02751
   H2O + Citraconate <-> D-erythro-3-Methylmalate  (cytosol)

3. 3-Carboxy-3-hydroxy-4-methylpentanoate 3-methyl-2-oxobutanoate-lyase, EC 2.3.3.13, 4.1.3.12
   H2O + Acetyl-CoA + 3-Methyl-2-oxobutanoate -> CoA + H+ + 2-Isopropylmalate  (cytosol)

4. 2-Isopropylmalate hydro-lyase, EC 4.2.1.33
   2-Isopropylmalate <-> H2O + 2-Isopropylmaleate  (cytosol)

5. 3-Isopropylmalate hydro-lyase, EC 4.2.1.33
   3-Isopropylmalate <-> H2O + 2-Isopropylmaleate  (cytosol)

6. (R)-2-Methylmalate hydro-lyase, EC 4.2.1.35
   D-Citramalate <-> H2O + Citraconate  (cytosol)

7. 3-Isopropylmalate:NAD+ oxidoreductase, EC 1.1.1.85
   NAD + 3-Isopropylmalate <-> NADH + H+ + 2-isopropyl-3-oxosuccinate  (cytosol)

8. (R)-2,3-Dihydroxy-3-methylbutanoate:NADP+ oxidoreductase, EC 1.1.1.86
   NADPH + H+ + 2-Oxo-3-hydroxyisovalerate -> NADP + 2,3-Dihydroxy-isovalerate  (cytosol)

9. 2-aceto-2-hydroxybutanoate synthase, EC 4.1.3.18
   Pyruvate + H+ + 2-Oxobutyrate -> CO2 + 2-Aceto-2-hydroxybutanoate  (cytosol)

10. (S)-2-Aceto-2-hydroxybutanoate:NADP+ oxidoreductase (isomerizing), EC 1.1.1.86, 5.4.99.3
   2-Aceto-2-hydroxybutanoate <-> (R)-3-Hydroxy-3-methyl-2-oxopentanoate  (cytosol)

11. (R)-2,3-Dihydroxy-3-methylpentanoate:NADP+ oxidoreductase, EC 1.1.1.86
   NADPH + H+ + (R)-3-Hydroxy-3-methyl-2-oxopentanoate -> NADP + 2,3-Dihydroxy-3-methylvalerate  (cytosol)

12. (R)-2,3-Dihydroxy-3-methylpentanoate hydro-lyase, EC 4.2.1.9
   2,3-Dihydroxy-3-methylvalerate -> H2O + 3MOP  (cytosol)

Subsystem: Valine, leucine and isoleucine biosynthesis